Organism: Calamus simplicifolius
Source: MapMan bin assignment (PLAZA 5.0)

Genes assigned to this bin (2):
- CALSI_Maker00015323
- CALSI_Maker00032211

MapMan bin: Phytohormone action > jasmonic acid > perception and signal transduction > receptor complex > component COI
Identifier: 11.7.2.1.1
Parent bin: Phytohormone action > jasmonic acid > perception and signal transduction > receptor complex
